# NCAPG
Organism: Homo sapiens
Evidence: text mining, prediction, high-throughput screens or automatic expansion of pathway diagrams; not curated as such by hand
Identifier: Q9BPX3
Protein name: Condensin complex subunit 3

Text-mined or predicted regulation:
Transcription factors without a cited paper, each regulates transcription of NCAPG: BRCA1, E2F4, E2F6, ETS1, ZBTB33 [ENCODE-proximal]; CTCF, FOXA1, GATA2, SPI1 [PAZAR, DoRothEA confidence D]